Organism: Homo sapiens

Components:
- SYNGR3 (Synaptogyrin-3, UniProt O43761)
- MAOB (Amine oxidase [flavin-containing] B, UniProt P27338)
- DUOXA2 (Dual oxidase maturation factor 2, UniProt Q1HG44)

hu.MAP: huMAP3_10839.1
Evidence: machine learning method evidence used in automatic assertion (ECO:0008004)

Complex: Predicted complex DUOXA2-MAOB-SYNGR3
Complex Portal accession: CPX-16965